D-alanine biosynthesis in Geomonas terrae

Class: Amino-acid biosynthesis. Proteins placed by automatic annotation (unreviewed entries).

Sub-pathway: D-alanine from L-alanine
Step 1 of 1: alanine racemase (EC 5.1.1.1). Genes: alr (E4633_06920, A0A4V3P0D9)
  L-alanine = D-alanine [RHEA:20249]
